# Virion - Lassa virus and SFTS virus - Anolis carolinensis (green anole)
KEGG pathway acs03273
Organism: Anolis carolinensis (green anole) (Eukaryotes > Animals > Reptiles > Squamata)
Genes are placed on KEGG's reference pathway by orthology. The organism may not use every step.
Class: Genetic Information Processing > Information processing in viruses

Genes:
* dag1 (100565815): dystroglycan 1 [K06265]
* tfrc (100567559): transferrin receptor protein 1 [K06503]
* lamp1 (100559452): lysosomal associated membrane protein 1 [K06528]
* lamp2 (103281633): lysosomal associated membrane protein 2 [K06528]
* 107982279: hepatic lectin-like [K06563]
* nrp2 (100552730): neuropilin 2 [K06819]
* myh10 (100552510): myosin heavy chain 10 [K10352]
* myh11 (100553074): myosin heavy chain 11 [K10352]
* myh9 (100555799): myosin heavy chain 9 [K10352]
* pcdh9 (100554098): protocadherin delta 1 [K16498]
* pcdh20 (100555594): protocadherin delta 1 [K16498]
* pcdh1 (100561240): protocadherin delta 1 [K16498]
* pcdh11x (100561270): protocadherin delta 1 [K16498]
* pcdh7 (100563425): protocadherin delta 1 [K16498]
